Organism: Trichuris muris. Proteins placed by automatic annotation (unreviewed entries).

Member: glutamate synthase (NADH) (EC 1.4.1.14). Genes: A0A5S6QUE5
  2 L-glutamate + NAD(+) = L-glutamine + 2-oxoglutarate + NADH + H(+) [RHEA:13753]

Pathway: nitrogen metabolism (energy metabolism) in Trichuris muris.
